Hydrogen sulfide biosynthesis in Streptomyces regalis

Class: Sulfur metabolism. Proteins placed by automatic annotation (unreviewed entries).

Sub-pathway: sulfite from sulfate
Step 2 of 3: adenylyl-sulfate kinase (EC 2.7.1.25). Genes: cysC (ADL12_40780, A0A101JA91), cysC (ADL12_23620, A0A101JSC6)
  adenosine 5'-phosphosulfate + ATP = 3'-phosphoadenylyl sulfate + ADP + H(+) [RHEA:24152]
